Pathway: Tyrosine metabolism - Rhodococcus ruber
KEGG pathway rrz00350
Organism: Rhodococcus ruber (Prokaryotes > Bacteria > Actinomycetota > Rhodococcus)
Derived from the reference map by orthology, which does not show that the pathway is active here.
Class: Metabolism > Amino acid metabolism

Tyrosine degradation, tyrosine => homogentisate (module M00044, partly present):
1) L-Tyrosine <=> 3-(4-Hydroxyphenyl)pyruvate. L-Tyrosine + 2-Oxoglutarate <=> 3-(4-Hydroxyphenyl)pyruvate + L-Glutamate (R00734, EC 2.6.1.9). Catalysed by histidinol-phosphate aminotransferase: CS378_04610, hisC (CS378_17880).
2) 3-(4-Hydroxyphenyl)pyruvate => Homogentisate. 3-(4-Hydroxyphenyl)pyruvate + Oxygen <=> Homogentisate + CO2 (R02521, EC 1.13.11.27). Catalysed by 4-hydroxyphenylpyruvate dioxygenase: hppD (CS378_13655).
3) Homogentisate => 4-Maleylacetoacetate. Homogentisate + Oxygen <=> 4-Maleylacetoacetate (R02519, EC 1.13.11.5). Catalysed by homogentisate 1,2-dioxygenase: CS378_13395.
4) 4-Maleylacetoacetate => 4-Fumarylacetoacetate. Reaction R03181. No gene is listed for this step.
5) 4-Fumarylacetoacetate => Acetoacetate + Fumarate. Acetoacetate + Fumarate <=> 4-Fumarylacetoacetate + H2O (R01364, EC 3.7.1.2). Catalysed by fumarylacetoacetase: fahA (CS378_13385).

Further reactions:
* 3,4-Dihydroxyphenylacetaldehyde => 3,4-Dihydroxyphenylacetate. 3,4-Dihydroxyphenylacetaldehyde + NAD+ + H2O <=> 3,4-Dihydroxyphenylacetate + NADH + H+ (R03300, EC 1.2.1.39). Catalysed by phenylacetaldehyde dehydrogenase: CS378_07900.
* Tyramine => 4-Hydroxyphenylacetaldehyde. Tyramine + H2O + Oxygen <=> 4-Hydroxyphenylacetaldehyde + Ammonia + Hydrogen peroxide (R02382, EC 1.4.3.21). Catalysed by primary-amine oxidase: CS378_18280.
* 4-Hydroxyphenylacetaldehyde <=> 4-Hydroxyphenylacetate. 4-Hydroxyphenylacetaldehyde + NAD+ + H2O <=> 4-Hydroxyphenylacetate + NADH + H+ (R02695, EC 1.2.1.39). Catalysed by phenylacetaldehyde dehydrogenase: CS378_07900.
* 2,5-Dihydroxybenzoate => Maleylpyruvate. 2,5-Dihydroxybenzoate + Oxygen <=> Maleylpyruvate (R02656, EC 1.13.11.4). Catalysed by gentisate 1,2-dioxygenase: CS378_23975.
* Maleylpyruvate <=> 3-Fumarylpyruvate (R03868, EC 5.2.1.4). Catalysed by maleylpyruvate isomerase: CS378_23985.
* 4-Hydroxyphenylacetate => 3,4-Dihydroxyphenylacetate. 4-Hydroxyphenylacetate + Oxygen + NADH + H+ <=> 3,4-Dihydroxyphenylacetate + NAD+ + H2O (R02698, EC 1.14.14.9). Catalysed by 4-hydroxyphenylacetate 3-monooxygenase: CS378_09635, CS378_13990.
* 4-Hydroxyphenylacetaldehyde => 4-Hydroxyphenylethanol. 4-Hydroxyphenylethanol + NAD+ <=> 4-Hydroxyphenylacetaldehyde + NADH + H+ (R04304, EC 1.1.1.90). Catalysed by aryl-alcohol dehydrogenase: CS378_10855.
* Succinate semialdehyde => Succinate. Succinate semialdehyde + NAD+ + H2O <=> Succinate + NADH + H+ (R00713, EC 1.2.1.16). Catalysed by succinate-semialdehyde dehydrogenase / glutarate-semialdehyde dehydrogenase: CS378_11260, CS378_17035, CS378_21880.
* Succinate semialdehyde => Succinate. Succinate semialdehyde + NADP+ + H2O <=> Succinate + NADPH + H+ (R00714, EC 1.2.1.16, 1.2.1.79). Catalysed by succinate-semialdehyde dehydrogenase / glutarate-semialdehyde dehydrogenase: CS378_11260, CS378_17035, CS378_21880.
* Dopamine => 3,4-Dihydroxyphenylacetaldehyde. Dopamine + H2O + Oxygen <=> 3,4-Dihydroxyphenylacetaldehyde + Ammonia + Hydrogen peroxide (R04300, EC 1.4.3.21). Catalysed by primary-amine oxidase: CS378_18280.
* 3-Hydroxyphenylacetate => 3,4-Dihydroxyphenylacetate. 3-Hydroxyphenylacetate + Oxygen + NADH + H+ <=> 3,4-Dihydroxyphenylacetate + NAD+ + H2O (R03299, EC 1.14.14.9). Catalysed by 4-hydroxyphenylacetate 3-monooxygenase: CS378_09635, CS378_13990.
* 3,4-Dihydroxyphenylethyleneglycol <=> 3,4-Dihydroxymandelaldehyde. 3,4-Dihydroxyphenylethyleneglycol + NAD+ <=> 3,4-Dihydroxymandelaldehyde + NADH + H+ (R04880, EC 1.1.1.1). Catalysed by S-(hydroxymethyl)glutathione dehydrogenase / alcohol dehydrogenase: CS378_05535; acetaldehyde dehydrogenase / alcohol dehydrogenase: CS378_03860; alcohol dehydrogenase, propanol-preferring: CS378_07205, CS378_21040.

Other genes on the map:
* CS378_23155: Pyoverdin chromophore biosynthetic protein pvcC [K29135; EC 1.14.13.29]
